Organism: Thermus arciformis. Proteins placed by automatic annotation (unreviewed entries).

Sub-pathway: 2-oxobutanoate from pyruvate
Step 1 of 3: (R)-citramalate synthase (EC 2.3.3.21). Genes: SAMN04488243_10453 (A0A1G7E1J0)
  pyruvate + acetyl-CoA + H2O = (3R)-citramalate + CoA + H(+) [RHEA:19045]

Sub-pathway: L-isoleucine from 2-oxobutanoate
Step 1 of 4: acetolactate synthase (EC 2.2.1.6). Genes: SAMN04488243_10448 (A0A1G7E103), SAMN04488243_10449 (A0A1G7E1P0)
  2 pyruvate + H(+) = (2S)-2-acetolactate + CO2 [RHEA:25249]
Step 2 of 4: ketol-acid reductoisomerase (NADP(+)) (EC 1.1.1.86); ketol-acid reductoisomerase [NAD(P)(+)] (EC 1.1.1.383). Genes: ilvC (SAMN04488243_10450, A0A1G7E1C9)
  (2R)-2,3-dihydroxy-3-methylbutanoate + NADP(+) = (2S)-2-acetolactate + NADPH + H(+) [RHEA:22068]
  (2R,3R)-2,3-dihydroxy-3-methylpentanoate + NADP(+) = (S)-2-ethyl-2-hydroxy-3-oxobutanoate + NADPH + H(+) [RHEA:13493]
Step 3 of 4: dihydroxy-acid dehydratase (EC 4.2.1.9). Genes: ilvD (SAMN04488243_10593, A0A1G7EGP0)
  (2R,3R)-2,3-dihydroxy-3-methylpentanoate = (S)-3-methyl-2-oxopentanoate + H2O [RHEA:27694]
  (2R)-2,3-dihydroxy-3-methylbutanoate = 3-methyl-2-oxobutanoate + H2O [RHEA:24809]
Step 4 of 4: branched-chain-amino-acid transaminase (EC 2.6.1.42). Genes: ilvE (SAMN04488243_12911, A0A1G7IVV0)
  L-leucine + 2-oxoglutarate = 4-methyl-2-oxopentanoate + L-glutamate [RHEA:18321]
  L-valine + 2-oxoglutarate = 3-methyl-2-oxobutanoate + L-glutamate [RHEA:24813]
  L-isoleucine + 2-oxoglutarate = (S)-3-methyl-2-oxopentanoate + L-glutamate [RHEA:24801]

Pathway: L-isoleucine biosynthesis (amino-acid biosynthesis) in Thermus arciformis.
